Pyridoxal phosphate biosynthesis in Sagittula P11

Genome GCF_002814095.1 (Alphaproteobacteria); 6 of 8 orthologous groups present.

- PdxB, 4-phosphoerythronate dehydrogenase (COG1052; EC 1.1.1.290): CDO87_RS02305 (WP_100927259.1, 276 aa), CDO87_RS02385 (WP_100927272.1, 324 aa), CDO87_RS02715 (WP_254698303.1, 316 aa), CDO87_RS10770 (WP_100928779.1, 328 aa)
  4-phospho-D-erythronate + NAD(+) = (R)-3-hydroxy-2-oxo-4-phosphooxybutanoate + NADH + H(+)
- dxs, Deoxyxylulose-5-phosphate synthase (COG1154; EC 2.2.1.7): CDO87_RS04610 (WP_100927683.1, 649 aa)
  D-glyceraldehyde 3-phosphate + pyruvate + H(+) = 1-deoxy-D-xylulose 5-phosphate + CO2
- pdxA, 4-hydroxy-L-threonine phosphate dehydrogenase PdxA (COG1995; EC 1.1.1.262): CDO87_RS01245 (WP_254698451.1, 314 aa)
  4-(phosphooxy)-L-threonine + NAD(+) = 3-amino-2-oxopropyl phosphate + CO2 + NADH
- pdxJ, Pyridoxine 5'-phosphate synthase PdxJ (COG0854; EC 2.6.99.2): CDO87_RS06445 (WP_100928015.1, 249 aa)
  3-amino-2-oxopropyl phosphate + 1-deoxy-D-xylulose 5-phosphate = pyridoxine 5'-phosphate + phosphate + 2 H2O + H(+)
- pdxK, Pyridoxal/pyridoxine/pyridoxamine kinase (COG2240; EC 2.7.1.35): CDO87_RS06095 (WP_100927954.1, 254 aa)
  pyridoxal + ATP = pyridoxal 5'-phosphate + ADP + H(+)
- pdxH, Pyridoxine/pyridoxamine 5'-phosphate oxidase (COG0259; EC 1.4.3.5): CDO87_RS21515 (WP_100930677.1, 201 aa)
  (1) pyridoxamine 5'-phosphate + O2 + H2O = pyridoxal 5'-phosphate + H2O2 + NH4(+). (2) pyridoxine 5'-phosphate + O2 = pyridoxal 5'-phosphate + H2O2
Not found in this genome: SNZ1 (COG0214), SNZ2 (COG0311)
